(R,R)-butane-2,3-diol biosynthesis in Corynebacterium kroppenstedtii DSM 44385

Class: Polyol metabolism. Proteins placed by automatic annotation (unreviewed entries).

Sub-pathway: (R,R)-butane-2,3-diol from pyruvate
Step 2 of 3: acetolactate decarboxylase (EC 4.1.1.5). Genes: ckrop_0254 (C4LGT6)
  (2S)-2-acetolactate + H(+) = (R)-acetoin + CO2 [RHEA:21580]
